A KEGG organism pathway
Organism: Nitrosospira lacus (Prokaryotes > Bacteria > Betaproteobacteria > Nitrosospira)
Derived from the reference map by orthology, which does not show that the pathway is active here.

Interactions and regulation (reference wiring, genes placed by orthology):
* EBAPG3_006730 [cheA] activates EBAPG3_006735 [cheB]/EBAPG3_005540 [cheBR] by phosphorylation.
* The complex of EBAPG3_009875 [fliN] + EBAPG3_009870 [fliM] + EBAPG3_009830 [fliG] acts indirectly on the complex of motA/motC + EBAPG3_009655 [motB]/EBAPG3_009695 [motB].

Genes:
* EBAPG3_006730: hybrid sensor histidine kinase/response regulator [K03407; EC 2.7.13.3]
* EBAPG3_006710: chemotaxis protein CheW [K03408]
* EBAPG3_006720: chemotaxis protein CheW [K03408]
* EBAPG3_006735: chemotaxis response regulator protein-glutamate methylesterase [K03412; EC 3.1.1.61, 3.5.1.44]
* EBAPG3_005540: hypothetical protein [K13924; EC 2.1.1.80, 3.1.1.61]
* EBAPG3_006715: chemotaxis protein CheR [K00575; EC 2.1.1.80]
* EBAPG3_009830: flagellar motor switch protein FliG [K02410]
* EBAPG3_009870: flagellar motor switch protein FliM [K02416]
* EBAPG3_009875: flagellar motor switch protein FliN [K02417]
* motA (EBAPG3_009650): flagellar motor stator protein MotA [K02556]
* motC (EBAPG3_009685): flagellar motor protein [K02556]
* EBAPG3_009655: flagellar motor protein MotB [K02557]
* EBAPG3_009695: flagellar motor protein MotD [K02557]

This pathway is Bacterial chemotaxis - Nitrosospira lacus.
KEGG pathway nlc02030
Class: Cellular Processes > Cell motility
